Fatty acid biosynthesis in Lutibaculum baratangense AMV1

Class: Lipid metabolism. Proteins placed by automatic annotation (unreviewed entries).

Member: enoyl-[acyl-carrier-protein] reductase (NADH) (EC 1.3.1.9). Genes: N177_2062 (V4RHA1), N177_1195 (V4RRS7)
  a 2,3-saturated acyl-[ACP] + NAD(+) = a (2E)-enoyl-[ACP] + NADH + H(+) [RHEA:10240]
Member: beta-ketoacyl-[acyl-carrier-protein] synthase III (EC 2.3.1.180). Genes: fabH (N177_3347, V4RD07)
  malonyl-[ACP] + acetyl-CoA + H(+) = 3-oxobutanoyl-[ACP] + CO2 + CoA [RHEA:12080]
Member: 3-hydroxyacyl-[acyl-carrier-protein] dehydratase (EC 4.2.1.59); trans-2-decenoyl-[acyl-carrier-protein] isomerase (EC 5.3.3.14). Genes: fabA (N177_1193, V4TIQ5)
  a (3R)-hydroxyacyl-[ACP] = a (2E)-enoyl-[ACP] + H2O [RHEA:13097]
  (3R)-hydroxydecanoyl-[ACP] = (2E)-decenoyl-[ACP] + H2O [RHEA:41860]
  (2E)-decenoyl-[ACP] = (3Z)-decenoyl-[ACP] [RHEA:23568]
Member: 3-oxoacyl-[acyl-carrier-protein] reductase (EC 1.1.1.100). Genes: N177_0214 (V4RW23)
  a (3R)-hydroxyacyl-[ACP] + NADP(+) = a 3-oxoacyl-[ACP] + NADPH + H(+) [RHEA:17397]
Member: beta-ketoacyl-[acyl-carrier-protein] synthase I (EC 2.3.1.41); beta-ketoacyl-[acyl-carrier-protein] synthase II (EC 2.3.1.179). Genes: N177_0212 (V4TNE0)
  a fatty acyl-[ACP] + malonyl-[ACP] + H(+) = a 3-oxoacyl-[ACP] + holo-[ACP] + CO2 [RHEA:22836]
  (9Z)-hexadecenoyl-[ACP] + malonyl-[ACP] + H(+) = 3-oxo-(11Z)-octadecenoyl-[ACP] + holo-[ACP] + CO2 [RHEA:55040]
Other members. Genes: N177_1948 (V4RIB2), acpP (N177_0213, V4RPM4)
